SIRT1 negatively regulates rRNA expression

Organism: Drosophila melanogaster
Source: Reactome R-DME-427359; GO: rDNA heterochromatin formation (GO:0000183)

Inferred computationally, by protein orthology, from the curated human pathway; names of forms and residue numbers follow that pathway's proteins.

PMID: 19010308, 18485871, 20023389

Part of: Negative epigenetic regulation of rRNA expression

Steps in order:

Step 1. Formation of energy-dependent Nucleolar Silencing Complex (eNoSC)
Reaction: SIRT1 + RRP8 (CG7137) + Chromatin (H3K9me2) + SUV39H1 (Su(var)3-9) => eNoSC
Takes place in: nucleoplasm
Where:
  Chromatin (H3K9me2) = complex of Nucleosome with H3K9me2, DNA
  Nucleosome with H3K9me2 = complex of 2 His4:CG33889, 2 Histone H2B, 2 Histone H2A, 2 Histone H3 dimethylated at lysine-9
  Histone H2B = any of His2B(2-126)
  Histone H2A = any of His2Av
  Histone H3 dimethylated at lysine-9 = any of His3:CG33845(2-136) {N6,N6-dimethyl-L-lysine at 10}, Homologues of Me2K-10-H3F3A
  Homologues of Me2K-10-H3F3A = any of His3.3A {N6,N6-dimethyl-L-lysine at 10}, His3.3B {N6,N6-dimethyl-L-lysine at 10}
  eNoSC = complex of SIRT1, RRP8 (CG7137), Chromatin (H3K9me2), SUV39H1 (Su(var)3-9)
PMID: 18485871, 23897426
Followed by: step 2

Step 2. eNoSC deacetylates histone H3
Reaction: NAD + Chromatin with acetylated H3 => 2'-O-acetyl-ADP-ribose + NAM + Chromatin
Takes place in: nucleoplasm
Enzyme or catalyst: eNoSC, histone deacetylase activity (active unit: SIRT1) (EC 3.5.1.98)
Where:
  Chromatin with acetylated H3 = complex of Nucleosome (H3K9ac, H3K14ac), DNA
  Nucleosome (H3K9ac, H3K14ac) = complex of 2 Histone H3 (H3K9ac, H3K14ac), 2 His4:CG33889, 2 Histone H2B, 2 Histone H2A
  Histone H3 (H3K9ac, H3K14ac) = any of His3:CG33845(2-136) {N6-acetyl-L-lysine at 10, N6-acetyl-L-lysine at 15}, Homologues of 2xAcK-H3F3A
  Homologues of 2xAcK-H3F3A = any of His3.3A {N6-acetyl-L-lysine at 10, N6-acetyl-L-lysine at 15}, His3.3B {N6-acetyl-L-lysine at 10, N6-acetyl-L-lysine at 15}
  2'-O-acetyl-ADP-ribose = 2''-O-acetyl-ADP-D-ribose(2-)
  NAM = nicotinamide
  Chromatin = complex of Nucleosome, DNA
  Nucleosome = complex of 2 Histone H3, 2 His4:CG33889, 2 Histone H2B, 2 Histone H2A
  Histone H3 = any of His3:CG33845(1-136), Homologues of H3F3A
  Homologues of H3F3A = any of His3.3A, His3.3B
PMID: 18485871, 15469825
Followed by: step 3

Step 3. eNoSC dimethylates histone H3 at lysine-9
Reaction: 2 SAM + Chromatin => Chromatin (H3K9me2) + 2 SAH
Takes place in: nucleoplasm
Enzyme or catalyst: eNoSC, histone H3K9 methyltransferase activity (active unit: SUV39H1 (Su(var)3-9))
Where:
  SAM = S-adenosyl-L-methionine zwitterion
  SAH = S-adenosyl-L-homocysteine zwitterion
PMID: 18485871

Genes (9): CG7137, His2Av, His2B, His3, His3.3A, His3.3B, His4, Sirt1, Su(var)3-9